3',5'-cyclic AMP degradation in Takifugu bimaculatus

Class: Purine metabolism. Proteins placed by automatic annotation (unreviewed entries).

Sub-pathway: AMP from 3',5'-cyclic AMP
Step 1 of 1: 3',5'-cyclic-AMP phosphodiesterase (EC 3.1.4.53). Genes: fugu_007587 (A0A4Z2B0W1), fugu_006003 (A0A4Z2B616), fugu_006480 (A0A4Z2B8Y1), fugu_003954 (A0A4Z2BF03), fugu_015028 (A0A4Z2BXU1), fugu_014227 (A0A4Z2C0L9), fugu_014093 (A0A4Z2C157)
  3',5'-cyclic AMP + H2O = AMP + H(+) [RHEA:25277]

Not placed at a step:
Other members. Genes: fugu_003203 (A0A4Z2BEV3), fugu_019178 (A0A4Z2BKT9)
